Pyrimidine salvage in Flaviramulus BrNp1-15

Genome GCF_022259695.1 (Bacteroidota); 8 of 11 orthologous groups present.

- Cdd, Cytidine deaminase (COG0295; EC 3.5.4.5): MBM09_RS04070 (WP_238675580.1, 160 aa)
  (1) cytidine + H2O + H(+) = uridine + NH4(+). (2) 2'-deoxycytidine + H2O + H(+) = 2'-deoxyuridine + NH4(+)
- Upp, Uracil phosphoribosyltransferase (COG0035; EC 2.4.2.9): MBM09_RS02020 (WP_238675181.1, 219 aa), MBM09_RS08175 (WP_238673213.1, 226 aa)
  UMP + diphosphate = 5-phospho-alpha-D-ribose 1-diphosphate + uracil
- PyrR, Uracil phosphoribosyltransferase (COG2065; EC 2.4.2.9): MBM09_RS09215 (WP_238673416.1, 179 aa), MBM09_RS12250 (WP_238674010.1, 167 aa)
  UMP + diphosphate = 5-phospho-alpha-D-ribose 1-diphosphate + uracil
- Udk, Uridine kinase (COG0572; EC 2.7.1.48): MBM09_RS04935 (WP_238675736.1, 201 aa)
  (1) uridine + ATP = UMP + ADP + H(+). (2) cytidine + ATP = CMP + ADP + H(+)
- NrdB, Ribonucleotide reductase beta subunit (COG0208; EC 1.17.4.1): MBM09_RS00660 (WP_238674922.1, 424 aa)
  a 2'-deoxyribonucleoside 5'-diphosphate + [thioredoxin]-disulfide + H2O = a ribonucleoside 5'-diphosphate + [thioredoxin]-dithiol
- NrdA, Ribonucleotide reductase alpha subunit (COG0209; EC 1.17.4.1): MBM09_RS00655 (WP_238674921.1, 599 aa), MBM09_RS12700 (WP_238674095.1, 851 aa)
  a 2'-deoxyribonucleoside 5'-diphosphate + [thioredoxin]-disulfide + H2O = a ribonucleoside 5'-diphosphate + [thioredoxin]-dithiol
- Tdk, Thymidine kinase (COG1435; EC 2.7.1.21): MBM09_RS01425 (WP_238675066.1, 216 aa)
  thymidine + ATP = dTMP + ADP + H(+)
- Udp, Uridine phosphorylase (COG2820; EC 2.4.2.3): MBM09_RS09485 (WP_238673478.1, 289 aa)
  uridine + phosphate = alpha-D-ribose 1-phosphate + uracil
Not found in this genome: SsnA (COG0402), DeoA (COG0213), URH1 (COG1957)
